Organism: Malus domestica
Source: MapMan bin assignment (PLAZA 5.0)

Genes assigned to this bin (2):
- MD02G1293400
- MD07G1033300

MapMan bin: RNA processing > pre-mRNA splicing > spliceosome-associated non-snRNP MOS4-associated complex (MAC) > associated components > component MAC7
Identifier: 16.2.5.2.3
Parent bin: RNA processing > pre-mRNA splicing > spliceosome-associated non-snRNP MOS4-associated complex (MAC) > associated components
